One subsystem of Gut microbiome atlas model msp_0514, a genome-scale metabolic model of unclassified Lachnospiraceae (metagenomic species pangenome msp_0514): 3 reactions.
The model file names no subsystems; reactions are grouped by the subsystem or pathway that their identifiers have in BiGG, VMH, KEGG or MetaCyc, so a group may be only a fragment of its pathway.

- H2O + LacCer -> beta D-Galactose + Glucocerebroside in the cytosol. beta-D-Galactosyl-1,4-beta-D-glucosylceramide galactohydrolase (EC 3.2.1.23), no gene assigned.
- H2O + LacCer -> Galactose + Glucocerebroside in the cytosol. beta-D-Galactosyl-1,4-beta-D-glucosylceramide galactohydrolase (EC 3.2.1.23), no gene assigned.
- H2O + Digalactosylceramide -> Galactose + Cerebroside in the cytosol. Digalactosylceramide galactohydrolase (EC 3.2.1.22), no gene assigned.

Subsystem: Sphingolipid metabolism